Organism: Calamus simplicifolius
Source: MapMan bin assignment (PLAZA 5.0)

ATP sulfurylase (5):
CALSI_Maker00017205, CALSI_Maker00017116, CALSI_Maker00045398, CALSI_Maker00024930, CALSI_Maker00029645

Adenosine phosphosulfate kinase (3):
CALSI_Maker00001654, CALSI_Maker00008704, CALSI_Maker00045618

(phospho)adenosine phosphosulfate reductase (9):
CALSI_Maker00034134 CALSI_Maker00016920 CALSI_Maker00035922 CALSI_Maker00005454 CALSI_Maker00008879 CALSI_Maker00011484 CALSI_Maker00012444 CALSI_Maker00015310 CALSI_Maker00028867

Fd-dependent sulfite reductase (1):
CALSI_Maker00014351

MapMan bin: Nutrient uptake > sulfur assimilation > sulfate assimilation
Identifier: 25.2.1
Parent bin: Nutrient uptake > sulfur assimilation
Child terms with annotated genes: Nutrient uptake > sulfur assimilation > sulfate assimilation > ATP sulfurylase (APS) (5); Nutrient uptake > sulfur assimilation > sulfate assimilation > adenosine phosphosulfate kinase (APK) (3); Nutrient uptake > sulfur assimilation > sulfate assimilation > (phospho)adenosine phosphosulfate reductase (APR) (9); Nutrient uptake > sulfur assimilation > sulfate assimilation > Fd-dependent sulfite reductase (SIR) (1)
